L-proline degradation into L-glutamate in Yersinia ruckeri

Class: Amino-acid degradation. Proteins placed by automatic annotation (unreviewed entries).

Sub-pathway: L-glutamate from L-proline
Step 2 of 2: L-glutamate gamma-semialdehyde dehydrogenase (EC 1.2.1.88); proline dehydrogenase (EC 1.5.5.2). Genes: putA (NCTC10476_03540, A0A085UBM1)
  L-glutamate 5-semialdehyde + NAD(+) + H2O = L-glutamate + NADH + 2 H(+) [RHEA:30235]
  L-proline + a quinone = (S)-1-pyrroline-5-carboxylate + a quinol + H(+) [RHEA:23784]
